Organism: Fibrobacter intestinalis. Proteins placed by automatic annotation (unreviewed entries).

Member: phosphoenolpyruvate carboxykinase (GTP) (EC 4.1.1.32). Genes: pckG (SAMN05720469_10682, A0A1M6SJT4)
  oxaloacetate + GTP = phosphoenolpyruvate + GDP + CO2 [RHEA:10388]
Member: glucose-6-phosphate isomerase (EC 5.3.1.9). Genes: pgi (SAMN05720469_1635, A0A1M6ZJS9)
  alpha-D-glucose 6-phosphate = beta-D-fructose 6-phosphate [RHEA:11816]
Member: triose-phosphate isomerase (EC 5.3.1.1). Genes: tpiA (SAMN05720469_1359, A0A1M6XVR0)
  D-glyceraldehyde 3-phosphate = dihydroxyacetone phosphate [RHEA:18585]

Pathway: gluconeogenesis (carbohydrate biosynthesis) in Fibrobacter intestinalis.
